Clusters of the STRING functional association network
Organism: Glycine max
Each line gives the genes, then the name.

A0A0R0HBP3, I1KR60_SOYBN, K7K4D8_SOYBN, K7KJT5_SOYBN, K7L4M8_SOYBN -> Mixed, incl. Proline-rich receptor-like protein kinase PERK1-13-like, and UspA
CRK57, LOC100780660, A0A0R0KD14, I1LLA6_SOYBN, I1LSX8_SOYBN, I1M233_SOYBN, I1M2E5_SOYBN, I1MTC9_SOYBN, I1MTW5_SOYBN, I1N753_SOYBN, I1NIR4_SOYBN, K7KNM1_SOYBN, K7LYT7_SOYBN, K7M6M7_SOYBN, K7MG77_SOYBN -> Mixed, incl. Transmembrane receptor protein serine/threonine kinase activity, and Divergent subfamily of APPLE domains
CRK57, A0A0R0KD14, I1M233_SOYBN, I1M2E5_SOYBN, I1MTW5_SOYBN, I1N753_SOYBN, I1NIR4_SOYBN, K7LYT7_SOYBN, K7M6M7_SOYBN, K7MG77_SOYBN -> Mixed, incl. Receptor-like protein kinase ANXUR1-like, and Divergent subfamily of APPLE domains
I1M233_SOYBN, I1MTW5_SOYBN, I1N753_SOYBN, K7LYT7_SOYBN, K7MG77_SOYBN -> Mixed, incl. Receptor-like protein kinase ANXUR1-like, and Transmembrane receptor protein serine/threonine kinase activity
CRK57, A0A0R0KD14, I1M2E5_SOYBN, I1NIR4_SOYBN, K7M6M7_SOYBN -> Mixed, incl. S-locus receptor kinase, C-terminal, and Receptor-like protein kinase ANXUR1-like
I1LEA0_SOYBN, I1NG88_SOYBN, K7KXD3_SOYBN, K7LY59_SOYBN, K7MN65_SOYBN -> PAN-like domain, and Rust resistance kinase Lr10
LOC100811907, A0A0R0G3T6, A0A0R0H240, A0A0R0K5P1, A0A2K7L8L4, A0A368UKZ3, I1LBU3_SOYBN, I1LHL9_SOYBN, I1M8G4_SOYBN, K7M0J8_SOYBN, K7MGC1_SOYBN, K7N2Z0_SOYBN -> Mixed, incl. LysM domain, and Proline-rich receptor-like protein kinase PERK1-13-like
LOC100811907, A0A0R0K5P1, A0A368UKZ3, I1LBU3_SOYBN, I1LHL9_SOYBN, K7M0J8_SOYBN -> Mixed, incl. Response to chitin, and Proline-rich receptor-like protein kinase PERK1-13-like
A0A0R0EM45, A0A0R0FUI6, C6ZRS1_SOYBN, I1JFP7_SOYBN, I1K6R2_SOYBN, I1LSH6_SOYBN, I1MCE9_SOYBN, I1MGY8_SOYBN, I1MTA6_SOYBN, K7L881_SOYBN -> Mixed, incl. Calcium-dependent protein kinase activity, and Glycogen synthase kinase 3, catalytic domain
A0A0R0EM45, A0A0R0FUI6, I1LSH6_SOYBN, I1MTA6_SOYBN, K7L881_SOYBN -> Glycogen synthase kinase 3, catalytic domain, and Calcium-dependent protein kinase activity
LOC100784173, I1L710_SOYBN, I1L7C7_SOYBN, I1N389_SOYBN, I1NIA9_SOYBN, K7K3L9_SOYBN, K7KCN2_SOYBN -> NAF domain, and Protein kinase domain
CRK60, LOC100795245, LOC100784490, A0A0R0FZK4, LOC100810385, A0A0R0IPF3, LOC100807282, LOC100800453, LOC100806201, LOC100806590, I1JCC0_SOYBN, I1K5M0_SOYBN, I1KHT7_SOYBN, I1KIY6_SOYBN, I1KL68_SOYBN, I1KL69_SOYBN, I1KMT7_SOYBN, I1KQW2_SOYBN, I1KQW5_SOYBN, I1KQW7_SOYBN, I1L4B5_SOYBN, I1LN44_SOYBN, I1M2L5_SOYBN, I1M971_SOYBN, I1M972_SOYBN, I1MX00_SOYBN, I1MX68_SOYBN, I1NCD2_SOYBN, I1NEV3_SOYBN, I1NG82_SOYBN, I1NG83_SOYBN, K7K687_SOYBN, K7KCB5_SOYBN, K7KY81_SOYBN, K7L999_SOYBN, K7M0J7_SOYBN, K7M2T3_SOYBN, K7M5Z4_SOYBN, K7MSD1_SOYBN, K7MTY3_SOYBN, K7N3E1_SOYBN, GmMYB29A1 -> Mixed, incl. Lys63-specific deubiquitinase activity, and Legume lectin, beta chain, Mn/Ca-binding site
CRK60, LOC100795245, LOC100784490, A0A0R0FZK4, LOC100810385, A0A0R0IPF3, LOC100807282, LOC100800453, LOC100806201, LOC100806590, I1K5M0_SOYBN, I1KHT7_SOYBN, I1KL69_SOYBN, I1KMT7_SOYBN, I1KQW2_SOYBN, I1KQW5_SOYBN, I1KQW7_SOYBN, I1L4B5_SOYBN, I1M2L5_SOYBN, I1M971_SOYBN, I1M972_SOYBN, I1MX00_SOYBN, I1MX68_SOYBN, I1NCD2_SOYBN, I1NG82_SOYBN, I1NG83_SOYBN, K7K687_SOYBN, K7KY81_SOYBN, K7L999_SOYBN, K7M0J7_SOYBN, K7M2T3_SOYBN, K7M5Z4_SOYBN, K7MTY3_SOYBN, K7N3E1_SOYBN, GmMYB29A1 -> Mixed, incl. Lys63-specific deubiquitinase activity, and Legume lectin, alpha chain, conserved site
CRK60, LOC100795245, A0A0R0FZK4, LOC100810385, A0A0R0IPF3, LOC100800453, LOC100806201, LOC100806590, I1K5M0_SOYBN, I1KHT7_SOYBN, I1KL69_SOYBN, I1KMT7_SOYBN, I1KQW2_SOYBN, I1KQW5_SOYBN, I1KQW7_SOYBN, I1L4B5_SOYBN, I1M971_SOYBN, I1M972_SOYBN, I1MX00_SOYBN, I1MX68_SOYBN, I1NCD2_SOYBN, I1NG82_SOYBN, I1NG83_SOYBN, K7K687_SOYBN, K7KY81_SOYBN, K7L999_SOYBN, K7M2T3_SOYBN, K7M5Z4_SOYBN, K7MTY3_SOYBN, K7N3E1_SOYBN -> Mixed, incl. Lys63-specific deubiquitinase activity, and Legume lectin, beta chain, Mn/Ca-binding site
CRK60, LOC100795245, A0A0R0FZK4, LOC100810385, A0A0R0IPF3, LOC100800453, LOC100806201, LOC100806590, I1K5M0_SOYBN, I1KHT7_SOYBN, I1KL69_SOYBN, I1KMT7_SOYBN, I1KQW5_SOYBN, I1KQW7_SOYBN, I1L4B5_SOYBN, I1M971_SOYBN, I1M972_SOYBN, I1MX00_SOYBN, I1NCD2_SOYBN, I1NG83_SOYBN, K7KY81_SOYBN, K7L999_SOYBN, K7M5Z4_SOYBN, K7MTY3_SOYBN, K7N3E1_SOYBN -> Mixed, incl. USP8 dimerisation domain, and Legume lectin, alpha chain, conserved site
CRK60, LOC100795245, A0A0R0FZK4, LOC100810385, LOC100800453, LOC100806590, I1K5M0_SOYBN, I1KHT7_SOYBN, I1KL69_SOYBN, I1KMT7_SOYBN, I1KQW5_SOYBN, I1KQW7_SOYBN, I1L4B5_SOYBN, I1M972_SOYBN, I1MX00_SOYBN, I1NCD2_SOYBN, I1NG83_SOYBN, K7L999_SOYBN, K7M5Z4_SOYBN, K7N3E1_SOYBN -> Mixed, incl. USP8 dimerisation domain, and Legume lectin, alpha chain, conserved site
A0A0R0FZK4, LOC100800453, LOC100806590, I1KHT7_SOYBN, I1KMT7_SOYBN, I1KQW5_SOYBN, I1M972_SOYBN, I1MX00_SOYBN, I1NCD2_SOYBN, I1NG83_SOYBN, K7L999_SOYBN, K7M5Z4_SOYBN, K7N3E1_SOYBN -> Mixed, incl. USP8 dimerisation domain, and Legume lectin, alpha chain, conserved site
A0A0R0FZK4, LOC100806590, I1KHT7_SOYBN, I1KQW5_SOYBN, K7L999_SOYBN, K7M5Z4_SOYBN, K7N3E1_SOYBN -> Mixed, incl. USP8 dimerisation domain, and Legume lectin, alpha chain, conserved site
LOC100800453, I1KMT7_SOYBN, I1M972_SOYBN, I1MX00_SOYBN, I1NCD2_SOYBN, I1NG83_SOYBN -> Mixed, incl. USP8 dimerisation domain, and Legume lectin, beta chain, Mn/Ca-binding site
CRK60, LOC100810385, I1K5M0_SOYBN, I1KL69_SOYBN, I1KQW7_SOYBN -> Mixed, incl. USP8 dimerisation domain, and Legume lectin, alpha chain, conserved site
A0A0R0IPF3, LOC100806201, I1M971_SOYBN, K7KY81_SOYBN, K7MTY3_SOYBN -> Mixed, incl. USP8 dimerisation domain, and Legume lectin, alpha chain, conserved site
I1KQW2_SOYBN, I1MX68_SOYBN, I1NG82_SOYBN, K7K687_SOYBN, K7M2T3_SOYBN -> Lys63-specific deubiquitinase activity, and Legume lectin, beta chain, Mn/Ca-binding site
LOC100784490, LOC100807282, I1M2L5_SOYBN, K7M0J7_SOYBN, GmMYB29A1 -> STAMBP/STALP-like, MPN domain, and Legume lectin, alpha chain, conserved site
A0A0R0I9H6, LOC100796618, I1LSW7_SOYBN, I1M5E9_SOYBN, K7KMR5_SOYBN, K7LUW9_SOYBN, K7LVZ4_SOYBN -> Mixed, incl. Wall-associated receptor kinase galacturonan-binding, and Receptor-like kinase WAK-like
A0A0R0EBJ2, LOC100792548, A0A0R0HDR1, LOC100784990, LOC100786566, A0A0R0JTU4, LYK4, C6ZRT3_SOYBN, I1JK11_SOYBN, I1KGE2_SOYBN, I1KIJ6_SOYBN, I1LSX3_SOYBN, I1M2F0_SOYBN, K7KBW3_SOYBN, K7KD19_SOYBN, K7KT18_SOYBN, K7KXE1_SOYBN, K7LAS7_SOYBN, K7LCV5_SOYBN, K7LY52_SOYBN, K7M763_SOYBN, K7M948_SOYBN, K7MCT9_SOYBN, K7MN55_SOYBN -> S-receptor-like serine/threonine-protein kinase, and Response to chitin
A0A0R0EBJ2, LOC100792548, A0A0R0HDR1, LOC100784990, LOC100786566, LYK4, C6ZRT3_SOYBN, I1KGE2_SOYBN, I1KIJ6_SOYBN, I1LSX3_SOYBN, I1M2F0_SOYBN, K7KBW3_SOYBN, K7KT18_SOYBN, K7LAS7_SOYBN, K7LCV5_SOYBN, K7M763_SOYBN, K7M948_SOYBN, K7MCT9_SOYBN, K7MN55_SOYBN -> Mixed, incl. S-locus glycoprotein domain, and Response to chitin
LOC100792548, LOC100784990, LOC100786566, LYK4, C6ZRT3_SOYBN, I1KGE2_SOYBN, I1LSX3_SOYBN, K7KBW3_SOYBN, K7KT18_SOYBN, K7LCV5_SOYBN, K7M763_SOYBN, K7M948_SOYBN, K7MCT9_SOYBN -> S-receptor-like serine/threonine-protein kinase, and Response to chitin
LOC100792548, LYK4, C6ZRT3_SOYBN, K7KBW3_SOYBN, K7KT18_SOYBN, K7M763_SOYBN, K7MCT9_SOYBN -> Mixed, incl. Response to chitin, and PAN-like domain
LOC100779310, I1MF55_SOYBN, K7KFZ4_SOYBN, K7LKC2_SOYBN, K7MCM1_SOYBN, K7MZ76_SOYBN, K7N4J1_SOYBN -> Mixed, incl. PB1 domain, and Tyrosine-protein kinase, catalytic domain
A0A0R0FD10, LOC100802680, A0A0R0J7J6, LOC100793033, I1JNX1_SOYBN, I1JZM1_SOYBN, I1KBZ2_SOYBN, I1NC81_SOYBN, K7KYG2_SOYBN, K7L7Q8_SOYBN, K7MBP8_SOYBN, K7MKY7_SOYBN -> Mixed, incl. Positive regulation of transcription elongation from RNA polymerase II promoter, and Cortical microtubule
A0A0R0FD10, LOC100793033, I1JZM1_SOYBN, I1KBZ2_SOYBN, K7KYG2_SOYBN, K7MBP8_SOYBN -> Positive regulation of transcription elongation from RNA polymerase II promoter, and Tyrosine-protein kinase, active site
A0A0R0EAZ4, A0A0R0EB22, A0A0R0EVN8, A0A0R0HA91, I1M0B6_SOYBN, K7MD83_SOYBN, GSTL5, IFR2 -> Mixed, incl. Glutathione S-transferase L1/2/3, and D-mannose binding lectin
A0A0R0EBD2, CRK84, LOC100782716, K7KX43_SOYBN, K7M046_SOYBN -> Mixed, incl. Malectin domain, and Rust resistance kinase Lr10
A0A0R0ECD0, A0A368UHS9, I1J9S9_SOYBN, I1JNQ1_SOYBN, I1KJ66_SOYBN, I1LEA4_SOYBN, I1MVA5_SOYBN, K7LEH0_SOYBN, K7LR68_SOYBN, K7MM13_SOYBN, K7MYI5_SOYBN -> Mixed, incl. Extension to Ser/Thr-type protein kinases, and D-mannose binding lectin
I1J9S9_SOYBN, I1KJ66_SOYBN, I1MVA5_SOYBN, K7LEH0_SOYBN, K7LR68_SOYBN, K7MM13_SOYBN -> Mixed, incl. Extension to Ser/Thr-type protein kinases, and D-mannose binding lectin
A0A0R0ECD0, A0A368UHS9, I1JNQ1_SOYBN, I1LEA4_SOYBN, K7MYI5_SOYBN -> SPARK domain, and Malectin-like domain
A0A0R0JMR6, I1LUH2_SOYBN, I1MJ40_SOYBN, I1MZD7_SOYBN, K7LVZ5_SOYBN -> Mixed, incl. Receptor-like cytosolic serine/threonine-protein kinase RBK1/2/STUNTED, and Cotyledon development
A0A0R0GJR1, A0A0R0I498, A0A0R0J8M3, K7LLD0_SOYBN, PPCK2 -> Mixed, incl. Kinase/pyrophosphorylase, and PEP-utilising enzyme, active site
A0A0R0EYW2, A0A0R0FC01, A0A0R0FI96, A0A0R0FUP5, LOC100788691, A0A0R0GT40, A0A0R0IJ97, A0A0R0JP47, A0A0R0JRY7, A0A368UHK3, I1J6W0_SOYBN, I1JMG9_SOYBN, I1JNW2_SOYBN, I1JUQ6_SOYBN, I1K265_SOYBN, I1KB95_SOYBN, I1KJD0_SOYBN, I1KNC8_SOYBN, I1L041_SOYBN, I1LWV4_SOYBN, I1M3E7_SOYBN, I1MEI2_SOYBN, I1MEN1_SOYBN, I1MFS5_SOYBN, I1MVU0_SOYBN, I1MY27_SOYBN, I1MYQ3_SOYBN, K7K2I3_SOYBN, K7KAB0_SOYBN, K7KHG3_SOYBN, K7KTS8_SOYBN, K7L986_SOYBN, K7LI80_SOYBN, K7LKT0_SOYBN, K7LQG4_SOYBN, K7LTE4_SOYBN, K7LWA8_SOYBN, K7M1G4_SOYBN, K7M1K3_SOYBN, K7M3P6_SOYBN, K7MW25_SOYBN, K7MWB6_SOYBN, K7MZM3_SOYBN, K7N408_SOYBN -> tRNA methyltransferase activity, and DUS-like, FMN-binding domain
A0A0R0IRG6, I1JVT0_SOYBN, I1KE60_SOYBN, I1MEJ5_SOYBN, K7L2L4_SOYBN -> S-locus glycoprotein domain, and Transmembrane receptor protein serine/threonine kinase activity
